N-acetylneuraminate degradation in Deinococcus irradiatisoli

Class: Amino-sugar metabolism. Proteins placed by automatic annotation (unreviewed entries).

Sub-pathway: D-fructose 6-phosphate from N-acetylneuraminate
Step 3 of 5: N-acylglucosamine-6-phosphate 2-epimerase (EC 5.1.3.9). Genes: nanE (DKM44_00270, A0A2Z3JA42)
  an N-acyl-D-glucosamine 6-phosphate = an N-acyl-D-mannosamine 6-phosphate [RHEA:23932]
